Organism: Tannockella kyphosi BP52G, genome GCF_021054785.1 (Erysipelotrichia); 4 of 4 orthologous groups of one pathway present.

- SerA, Phosphoglycerate dehydrogenase (COG0111; EC 1.1.1.95): LRR82_RS00975 (WP_249029652.1, 386 aa), LRR82_RS06385 (WP_249028604.1, 324 aa)
- SerC, Phosphoserine aminotransferase (COG1932; EC 2.6.1.52): LRR82_RS00970 (WP_249029651.1, 361 aa)
- SerB, Phosphoserine phosphatase (COG0560; EC 3.1.3.3): LRR82_RS00465 (WP_249029562.1, 212 aa)
- GlyA, Glycine/serine hydroxymethyltransferase (COG0112; EC 2.1.2.1): LRR82_RS10235 (WP_249029347.1, 414 aa)

Pathway or system: Serine biosynthesis.
